Organism: Panicum virgatum
Source: PlantRegMap

Genes with the motif in their promoter (688):
Pavir.9KG539400, Pavir.4NG052200, Pavir.3KG165800, Pavir.6KG323800, Pavir.9NG453700, Pavir.1KG155600, Pavir.1NG318100, Pavir.1NG406100, Pavir.4KG192200, Pavir.7KG383100, Pavir.3KG574000, Pavir.9KG589000, Pavir.3KG366900, Pavir.5KG602300, Pavir.4KG327800, Pavir.7NG272300, Pavir.J412900, Pavir.8KG341800, Pavir.5NG450900, Pavir.2KG244800, Pavir.9NG697700, Pavir.1NG078900, Pavir.4NG038600, Pavir.7NG180000, Pavir.5KG640900,
Pavir.2KG274300, Pavir.8NG225000, Pavir.5KG022000, Pavir.6NG343500, Pavir.4NG001100, Pavir.6KG133100, Pavir.6NG011500, Pavir.7KG318200, Pavir.9KG089300, Pavir.5KG516500, Pavir.4NG220300, Pavir.3NG307500, Pavir.2NG526900, Pavir.7NG040500, Pavir.2KG145200, Pavir.5NG066000, Pavir.4NG049200, Pavir.6NG263000, Pavir.7KG140400, Pavir.6NG240700, Pavir.4NG240500, Pavir.3NG299400, Pavir.5KG393300, Pavir.2KG467600, Pavir.7KG311400,
Pavir.J086500, Pavir.9KG268300, Pavir.4NG316600, Pavir.6KG122200, Pavir.7NG344600, Pavir.5KG318600, Pavir.9KG056000, Pavir.8KG020000, Pavir.6NG339300, Pavir.1NG174000, Pavir.8NG233500, Pavir.8KG056000, Pavir.9NG169600, Pavir.7NG203000, Pavir.5NG123400, Pavir.2KG106000, Pavir.6KG147200, Pavir.4KG072500, Pavir.8KG354400, Pavir.2NG290000, Pavir.7NG263700, Pavir.5NG139500, Pavir.2NG339800, Pavir.6NG213600, Pavir.4KG243600,
Pavir.8NG235800, Pavir.2KG076000, Pavir.5NG238600, Pavir.6KG009400, Pavir.9NG660900, Pavir.1KG363000, Pavir.2NG587000, Pavir.J667800, Pavir.8NG243300, Pavir.1NG123700, Pavir.3KG214500, Pavir.8NG316300, Pavir.7KG184400, Pavir.6KG248700, Pavir.4NG304700, Pavir.9KG538300, Pavir.8KG127800, Pavir.8KG346200, Pavir.8NG063400, Pavir.9NG639400, Pavir.6KG092900, Pavir.8KG365800, Pavir.4KG122400, Pavir.8NG230500, Pavir.8KG388600,
Pavir.3KG000200, Pavir.3KG431200, Pavir.5NG519500, Pavir.6KG083600, Pavir.2NG027400, Pavir.9KG569500, Pavir.9KG457600, Pavir.2KG063200, Pavir.9NG145700, Pavir.2KG262200, Pavir.7NG408900, Pavir.4NG241100, Pavir.1KG222100, Pavir.1NG156700, Pavir.1NG140100, Pavir.8NG019200, Pavir.5NG608500, Pavir.2NG450500, Pavir.7KG353000, Pavir.7NG394500, Pavir.7KG387200, Pavir.9KG589900, Pavir.5NG475600, Pavir.5KG366400, Pavir.6KG218100,
Pavir.1KG481600, Pavir.J516800, Pavir.J307900, Pavir.8NG170700, Pavir.1NG158400, Pavir.9NG490400, Pavir.5NG289200, Pavir.4KG032800, Pavir.3KG044500, Pavir.9NG278900, Pavir.2KG067600, Pavir.7KG334400, Pavir.1NG034400, Pavir.9NG201300, Pavir.1KG129200, Pavir.3KG114000, Pavir.9KG149000, Pavir.3KG074600, Pavir.7KG116500, Pavir.8NG311900, Pavir.1NG189500, Pavir.1NG053400, Pavir.2KG492100, Pavir.8NG058800, Pavir.4KG046600,
Pavir.6KG156400, Pavir.5KG528900, Pavir.6KG373700, Pavir.4KG161700, Pavir.7NG069400, Pavir.3KG324000, Pavir.3NG319400, Pavir.9NG257600, Pavir.7NG254300, Pavir.4KG308500, Pavir.8KG339500, Pavir.J047800, Pavir.4KG087900, Pavir.5KG768700, Pavir.7NG273300, Pavir.8NG343800, Pavir.3NG279200, Pavir.6KG121500, Pavir.2NG198700, Pavir.2KG223300, Pavir.5NG076500, Pavir.8NG149100, Pavir.7KG397300, Pavir.1NG513900, Pavir.9NG649100,
Pavir.3KG029600, Pavir.2NG551200, Pavir.7NG225800, Pavir.9KG317500, Pavir.8NG080100, Pavir.9NG450600, Pavir.9NG454100, Pavir.2NG326200, Pavir.1NG089800, Pavir.7KG114100, Pavir.5KG060200, Pavir.2KG094400, Pavir.8NG128300, Pavir.J053100, Pavir.9KG419300, Pavir.9NG632800, Pavir.7NG004300, Pavir.5KG746900, Pavir.6KG225300, Pavir.J653600, Pavir.6NG215300, Pavir.5KG075700, Pavir.9NG721500, Pavir.6NG076100, Pavir.1KG105300,
Pavir.7NG329400, Pavir.3KG335100, Pavir.5KG722300, Pavir.1NG560700, Pavir.7KG275900, Pavir.7NG100400, Pavir.8KG145600, Pavir.2NG305000, Pavir.5KG612300, Pavir.2NG634000, Pavir.7NG113500, Pavir.2KG255000, Pavir.J086400, Pavir.7KG131800, Pavir.4KG170300, Pavir.2KG488200, Pavir.8KG326300, Pavir.9KG064700, Pavir.3NG280100, Pavir.2KG066800, Pavir.9KG589800, Pavir.4NG068900, Pavir.8NG284100, Pavir.J268000, Pavir.7NG031600,
Pavir.1KG105600, Pavir.1KG519200, Pavir.3KG081700, Pavir.9NG677200, Pavir.3NG076600, Pavir.7KG135400, Pavir.5NG086000, Pavir.6NG162300, Pavir.1NG509300, Pavir.5NG544500, Pavir.2KG345300, Pavir.7NG217900, Pavir.6NG202400, Pavir.1NG239600, Pavir.1NG317500, Pavir.3KG386700, Pavir.3NG148900, Pavir.7NG319400, Pavir.7NG369200, Pavir.5NG150500, Pavir.7NG203100, Pavir.8NG333200, Pavir.5KG029800, Pavir.4NG175100, Pavir.3KG259000,
Pavir.5NG546400, Pavir.J660400, Pavir.9KG336900, Pavir.9NG221600, Pavir.5KG034600, Pavir.1NG170600, Pavir.7KG037300, Pavir.9NG228500, Pavir.8NG213900, Pavir.7NG172500, Pavir.6KG092800, Pavir.7KG295200, Pavir.1KG053300, Pavir.3KG324100, Pavir.1KG524000, Pavir.8KG241800, Pavir.8NG355200, Pavir.5KG107900, Pavir.2NG123100, Pavir.5NG376000, Pavir.3KG210200, Pavir.2NG279700, Pavir.1NG317600, Pavir.3KG056300, Pavir.4NG001500,
Pavir.7KG028000, Pavir.9KG210400, Pavir.8KG062000, Pavir.8NG265400, Pavir.9KG597900, Pavir.7KG262600, Pavir.4KG024700, Pavir.7KG227500, Pavir.5KG512700, Pavir.2KG423700, Pavir.9NG446700, Pavir.3NG067300, Pavir.2NG505900, Pavir.5KG315500, Pavir.6KG217900, Pavir.1KG509200, Pavir.3NG114400, Pavir.5KG347500, Pavir.5KG474300, Pavir.9KG155700, Pavir.9NG479600, Pavir.5KG022200, Pavir.9KG210200, Pavir.3KG369400, Pavir.7KG402100,
Pavir.5KG671400, Pavir.5KG256600, Pavir.7KG336500, Pavir.4KG204700, Pavir.5NG631100, Pavir.1NG430100, Pavir.2KG263800, Pavir.J732600, Pavir.1KG188600, Pavir.6KG392000, Pavir.5KG210300, Pavir.4KG409900, Pavir.7KG387100, Pavir.9NG722800, Pavir.5NG029700, Pavir.3NG129600, Pavir.8NG100600, Pavir.J253200, Pavir.4NG052000, Pavir.4NG216700, Pavir.1NG450400, Pavir.8KG000900, Pavir.5KG625400, Pavir.J555900, Pavir.6NG017200,
Pavir.4KG334400, Pavir.8NG189600, Pavir.4KG301600, Pavir.2NG217500, Pavir.5KG315600, Pavir.5KG363400, Pavir.3NG121500, Pavir.J365800, Pavir.1KG316200, Pavir.5NG127600, Pavir.7KG417700, Pavir.5KG301200, Pavir.2NG147500, Pavir.2NG271300, Pavir.7KG015600, Pavir.8KG241100, Pavir.9KG001100, Pavir.6NG043400, Pavir.2KG492600, Pavir.2KG057900, Pavir.2KG222000, Pavir.8KG237100, Pavir.3KG500100, Pavir.J141400, Pavir.1KG446700,
Pavir.5KG055900, Pavir.6NG365100, Pavir.5KG562800, Pavir.3KG220100, Pavir.6NG360400, Pavir.9KG123700, Pavir.1KG186000, Pavir.9KG106600, Pavir.9KG474900, Pavir.9NG560000, Pavir.1KG302700, Pavir.4KG033600, Pavir.6KG130200, Pavir.2KG492000, Pavir.9NG033100, Pavir.9KG412600, Pavir.J739900, Pavir.4NG227700, Pavir.3KG306300, Pavir.J477900, Pavir.9NG570500, Pavir.1NG449500, Pavir.6KG237600, Pavir.2NG628500, Pavir.6KG115100,
Pavir.2KG449900, Pavir.J484300, Pavir.2KG300400, Pavir.1NG282700, Pavir.3KG238700, Pavir.2NG065300, Pavir.9KG336200, Pavir.2NG253800, Pavir.7KG227800, Pavir.5KG170700, Pavir.9KG418500, Pavir.6KG330900, Pavir.1NG006500, Pavir.J748100, Pavir.J522000, Pavir.9KG566200, Pavir.7NG326100, Pavir.4KG177600, Pavir.1KG003000, Pavir.3KG499900, Pavir.5KG570200, Pavir.9KG044200, Pavir.2NG469300, Pavir.8NG099600, Pavir.1NG283100,
Pavir.7NG042600, Pavir.8NG003100, Pavir.9KG339800, Pavir.5KG077900, Pavir.1NG146800, Pavir.J772900, Pavir.2NG065200, Pavir.9KG213700, Pavir.1KG189900, Pavir.5KG014400, Pavir.9NG363900, Pavir.1NG037800, Pavir.5KG621100, Pavir.4NG250300, Pavir.9KG259800, Pavir.5KG359400, Pavir.7NG180400, Pavir.1NG474000, Pavir.9NG470800, Pavir.2KG142100, Pavir.6NG117400, Pavir.9NG037300, Pavir.2KG147200, Pavir.2NG131500, Pavir.J166100,
Pavir.2NG301100, Pavir.7KG310800, Pavir.8NG202600, Pavir.9NG465700, Pavir.6NG184500, Pavir.J314200, Pavir.6KG186800, Pavir.8KG005900, Pavir.2NG047900, Pavir.4NG189300, Pavir.4KG069300, Pavir.2NG352700, Pavir.3NG018600, Pavir.J266900, Pavir.1NG560600, Pavir.1KG226600, Pavir.8NG082200, Pavir.6KG325000, Pavir.3KG089600, Pavir.1NG517500, Pavir.5KG544800, Pavir.6KG201700, Pavir.7NG259000, Pavir.6NG064900, Pavir.4NG166500,
Pavir.8KG018000, Pavir.6NG238000, Pavir.3KG482200, Pavir.6NG181100, Pavir.1NG188100, Pavir.8NG099100, Pavir.6KG001200, Pavir.6NG137900, Pavir.3KG572600, Pavir.9KG441900, Pavir.3NG165700, Pavir.5NG167200, Pavir.2KG338100, Pavir.6KG392100, Pavir.9NG485100, Pavir.8NG099200, Pavir.2NG583200, Pavir.2NG234200, Pavir.8NG212500, Pavir.3NG165800, Pavir.5KG231100, Pavir.5NG242500, Pavir.5NG473100, Pavir.1KG343900, Pavir.6NG000100,
Pavir.2KG372700, Pavir.7NG228600, Pavir.5KG345700, Pavir.9KG300900, Pavir.1NG171900, Pavir.4KG022700, Pavir.6KG031100, Pavir.1KG508700, Pavir.7NG191200, Pavir.1NG512400, Pavir.1NG506000, Pavir.9NG221900, Pavir.3KG345400, Pavir.6NG008900, Pavir.2KG308900, Pavir.5NG374500, Pavir.4KG117300, Pavir.8KG174300, Pavir.3KG385600, Pavir.9KG522100, Pavir.1NG264000, Pavir.2NG506000, Pavir.4NG136900, Pavir.3NG090400, Pavir.9KG589100,
Pavir.6KG083900, Pavir.8NG095900, Pavir.J077700, Pavir.2KG433100, Pavir.7KG413200, Pavir.3KG351300, Pavir.1KG467700, Pavir.7KG312500, Pavir.9NG639800, Pavir.3KG562400, Pavir.3KG087900, Pavir.5NG269200, Pavir.J596300, Pavir.5KG684400, Pavir.2NG630300, Pavir.9KG216800, Pavir.4NG316700, Pavir.1KG481900, Pavir.5KG674900, Pavir.4KG110000, Pavir.1NG034500, Pavir.1NG419300, Pavir.9NG361000, Pavir.9KG322600, Pavir.9NG221500,
Pavir.6KG378100, Pavir.9NG135000, Pavir.9NG632900, Pavir.1KG228900, Pavir.1NG091500, Pavir.3NG220400, Pavir.1NG239500, Pavir.J278300, Pavir.2KG258800, Pavir.2KG210700, Pavir.2NG111300, Pavir.7NG245000, Pavir.8NG044300, Pavir.2NG533600, Pavir.4KG217900, Pavir.6KG225400, Pavir.J623300, Pavir.5NG065900, Pavir.2NG161400, Pavir.9NG853300, Pavir.4KG301500, Pavir.5KG667200, Pavir.8KG112500, Pavir.6NG155900, Pavir.9NG604200,
Pavir.7NG063100, Pavir.9KG253000, Pavir.8KG084500, Pavir.6NG161300, Pavir.5KG608100, Pavir.9KG162200, Pavir.5NG364300, Pavir.J262600, Pavir.2KG133000, Pavir.8NG245400, Pavir.3NG305300, Pavir.7KG143600, Pavir.7KG049000, Pavir.3KG202900, Pavir.2KG210400, Pavir.9NG248400, Pavir.2KG507700, Pavir.J109500, Pavir.3KG103600, Pavir.2KG595200, Pavir.2NG181300, Pavir.4NG317000, Pavir.3NG064600, Pavir.3NG262100, Pavir.9KG264600,
Pavir.7KG402800, Pavir.J746400, Pavir.8NG102000, Pavir.1NG006600, Pavir.7NG302000, Pavir.1KG159200, Pavir.6KG120400, Pavir.1KG349400, Pavir.J603700, Pavir.7NG394200, Pavir.2KG042600, Pavir.4KG157200, Pavir.4NG154600, Pavir.8KG342300, Pavir.2KG094500, Pavir.8KG248300, Pavir.6NG208900, Pavir.2KG097200, Pavir.6KG121400, Pavir.J089600, Pavir.9KG587200, Pavir.9NG725200, Pavir.8NG105700, Pavir.1NG532300, Pavir.1NG521400,
Pavir.1KG319900, Pavir.3NG175700, Pavir.5NG577200, Pavir.7KG282500, Pavir.7NG132400, Pavir.2KG220400, Pavir.9KG057200, Pavir.2KG591200, Pavir.9KG530600, Pavir.3NG119800, Pavir.1KG499800, Pavir.7NG180800, Pavir.2KG583500, Pavir.6NG129700, Pavir.5NG622200, Pavir.4KG176700, Pavir.7NG030300, Pavir.5KG752700, Pavir.5KG760100, Pavir.2NG313500, Pavir.7NG410500, Pavir.5KG437700, Pavir.3KG041600, Pavir.2KG570800, Pavir.7NG037600,
Pavir.2KG043300, Pavir.J625900, Pavir.7KG334900, Pavir.7KG334300, Pavir.5KG645900, Pavir.2NG517000, Pavir.1KG527600, Pavir.2KG503800, Pavir.2NG241200, Pavir.1KG497200, Pavir.1NG220800, Pavir.9NG850900, Pavir.9KG366400, Pavir.8NG281100, Pavir.6KG296200, Pavir.6KG295300, Pavir.8NG099700, Pavir.9KG386400, Pavir.4KG298600, Pavir.5NG214500, Pavir.4KG121500, Pavir.4NG103700, Pavir.6KG124200, Pavir.5KG259500, Pavir.J754500,
Pavir.9KG647300, Pavir.3NG161700, Pavir.5NG470400, Pavir.9NG639900, Pavir.8KG178800, Pavir.J608100, Pavir.1KG420700, Pavir.1NG515000, Pavir.8KG070700, Pavir.J680100, Pavir.7NG369300, Pavir.8NG276500, Pavir.9NG316300, Pavir.5NG127500, Pavir.1KG504600, Pavir.1NG303400, Pavir.3KG407400, Pavir.2NG123200, Pavir.J374000, Pavir.3KG026000, Pavir.6KG355300, Pavir.8NG027800, Pavir.5KG247000, Pavir.4NG033700, Pavir.9KG386100,
Pavir.6KG159200, Pavir.1KG517600, Pavir.2NG597800, Pavir.1KG483500, Pavir.3NG167000, Pavir.5KG408600, Pavir.7NG113600, Pavir.5KG539500, Pavir.2KG348500, Pavir.9KG389200, Pavir.9KG387000, Pavir.6NG036300, Pavir.9NG643100

Regulon: Pavir.5NG613200 targets
